# Viral myocarditis - Suncus etruscus (white-toothed pygmy shrew)
KEGG pathway setr05416
Organism: Suncus etruscus (white-toothed pygmy shrew) (Eukaryotes > Animals > Mammals > Eulipotyphla)
Genes are placed on KEGG's reference pathway by orthology. The organism may not use every step.
Class: Human Diseases > Cardiovascular disease

[Interactions and regulation (reference wiring, genes placed by orthology)]
* LAMA1/LAMA2 binds DAG1.
* DAG1 binds DAG1.
* DAG1 binds the complex of SGCD + SGCG/SGCZ + SGCB + SGCA/SGCE.
* 126004299 [DAF] indirectly activates FYN and ABL1/ABL2.
* FYN activates CAV1 by phosphorylation.
* ABL1/ABL2 activates RAC1/RAC2/RAC3.
* SSPN binds the complex of SGCD + SGCG/SGCZ + SGCB + SGCA/SGCE.
* CAV3 binds NOS1.
* NOS1 binds the complex of SNTA1/SNTB1/SNTB2 + DTNA.
* CD40LG activates CD40.
* CD80/CD86 activates CD28.
* ICAM1 activates ITGAL/ITGB2.
* CASP8 activates BID.
* BID indirectly activates 126002106 [CYC] group (126002106 [CYC], 126009755 [CYC], 126013516 [CYC], 126015739 [CYC], 126016071 [CYC], 126020038 [CYC], 126020042 [CYC], 126024011 [CYC], 126031102 [CYC]).
* 126002106 [CYC] group activates CASP9.
* CASP9 activates 126006887 [CASP3]/126007206 [CASP3]/126007207 [CASP3].

[Genes]
* 126006887: caspase-3-like [K02187; EC 3.4.22.56]
* 126007206: caspase-3-like [K02187; EC 3.4.22.56]
* 126007207: caspase-3-like [K02187; EC 3.4.22.56]
* CD40 (126018394): tumor necrosis factor receptor superfamily member 5 [K03160]
* CD40LG (125998595): CD40 ligand [K03161]
* EIF4G3 (126006506): translation initiation factor 4G [K03260]
* EIF4G1 (126012029): translation initiation factor 4G [K03260]
* EIF4G2 (126018547): translation initiation factor 4G [K03260]
* 126004299: complement decay-accelerating factor-like [K04006]
* RAC1 (126030488): ras-related C3 botulinum toxin substrate 1 isoform X1 [K04392]
* CASP8 (126009008): caspase-8 [K04398; EC 3.4.22.61]
* CASP9 (126006575): caspase-9 [K04399; EC 3.4.22.62]
* CCND1 (126019074): G1/S-specific cyclin-D1 [K04503]
* BID (126022683): BH3-interacting domain death agonist [K04726]
* CD80 (126025777): T-lymphocyte activation antigen CD80 [K05412]
* CD86 (126025761): T-lymphocyte activation antigen CD86 [K05413]
* LAMA1 (126004466): laminin subunit alpha-1 [K05637]
* LAMA2 (126005849): laminin subunit alpha-2 [K05637]
* ACTG1 (126013539): actin, cytoplasmic 2 [K05692]
* ACTB (126030444): actin, cytoplasmic 1 [K05692]
* FYN (126005876): tyrosine-protein kinase Fyn isoform X1 [K05703; EC 2.7.10.2]
* ITGAL (126029883): integrin alpha-L [K05718]
* DAG1 (126014025): dystroglycan 1 [K06265]
* CAV1 (126005084): caveolin-1 [K06278]
* ITGB2 (126025916): integrin beta-2 [K06464]
* CD28 (126008669): T-cell-specific surface glycoprotein CD28 [K06470]
* ICAM1 (126030162): intercellular adhesion molecule 1 [K06490]
* ABL1 (126009522): tyrosine-protein kinase ABL1 isoform X1 [K06619; EC 2.7.10.2]
* 125995773: H-2 class I histocompatibility antigen, Q10 alpha chain-like [K06751]
* 125995779: patr class I histocompatibility antigen, B-2 alpha chain-like [K06751]
* 125995781: class I histocompatibility antigen, Gogo-C*0203 alpha chain-like [K06751]
* 125995790: HLA class I histocompatibility antigen, alpha chain G-like [K06751]
* 125995959: H-2 class I histocompatibility antigen, Q10 alpha chain-like [K06751]
* 125996242: class I histocompatibility antigen, Gogo-B*0103 alpha chain-like [K06751]
* 125996451: patr class I histocompatibility antigen, A-2 alpha chain-like isoform X1 [K06751]
* 125996455: class I histocompatibility antigen, Gogo-B*0103 alpha chain-like [K06751]
* 126016397: popy Class I histocompatibility antigen, A-1 alpha chain-like [K06751]
* 125995697: DLA class II histocompatibility antigen, DR-1 beta chain-like isoform X1 [K06752]
* 125995698: mamu class II histocompatibility antigen, DR alpha chain [K06752]
* 125995700: DLA class II histocompatibility antigen, DR-1 beta chain-like [K06752]
* 125995701: DLA class II histocompatibility antigen, DR-1 beta chain-like [K06752]
* 125995706: HLA class II histocompatibility antigen, DR beta 3 chain-like [K06752]
* 125995802: DLA class II histocompatibility antigen, DR-1 beta chain-like [K06752]
* 125995804: DLA class II histocompatibility antigen, DR-1 beta chain-like [K06752]
* 125995805: LOW QUALITY PROTEIN: H-2 class II histocompatibility antigen, E-S beta chain-like [K06752]
* 125995808: LOW QUALITY PROTEIN: boLa class II histocompatibility antigen, DQB*0101 beta chain-like [K06752]
* 125995810: HLA class II histocompatibility antigen, DM beta chain [K06752]
* 125995811: HLA class II histocompatibility antigen, DM alpha chain [K06752]
* 125995812: HLA class II histocompatibility antigen, DP alpha 1 chain-like [K06752]
* 125995813: HLA class II histocompatibility antigen, DP beta 1 chain-like [K06752]
* CXADR (126025708): coxsackievirus and adenovirus receptor [K06788]
* 126015875: immunoglobulin alpha-2 heavy chain-like [K06856]
* PRF1 (126030878): perforin-1 [K07818]
* RAC2 (126006381): ras-related C3 botulinum toxin substrate 2 [K07860]
* RAC3 (126013731): ras-related C3 botulinum toxin substrate 3 [K07861]
* 126002106: cytochrome c [K08738]
* 126009755: cytochrome c [K08738]
* 126013516: cytochrome c [K08738]
* 126015739: cytochrome c [K08738]
* 126016071: cytochrome c [K08738]
* 126020038: cytochrome c [K08738]
* 126020042: cytochrome c [K08738]
* 126024011: cytochrome c [K08738]
* 126031102: cytochrome c [K08738]
* ABL2 (126013362): tyrosine-protein kinase ABL2 [K08887; EC 2.7.10.2]
* SGCD (126011981): delta-sarcoglycan [K12563]
* SGCG (126015761): gamma-sarcoglycan [K12564]
* SGCA (126020522): alpha-sarcoglycan [K12565]
* SGCB (126032472): beta-sarcoglycan [K12566]
* CAV3 (125998095): caveolin-3 [K12959]
* NOS1 (126030681): nitric oxide synthase, brain [K13240; EC 1.14.13.39]
* 126001345: myosin heavy chain 6/7 [K17751]
* MYH7 (126001459): myosin heavy chain 6/7 [K17751]
* SSPN (126022821): sarcospan [K22194]
* SNTA1 (126017344): alpha-syntrophin [K24063]
* SNTB1 (126009071): beta-syntrophin [K24064]
* SNTB2 (126027418): beta-syntrophin [K24064]
* DTNA (126003451): dystrobrevin alpha [K26998]
* SGCE (126024198): epsilon-sarcoglycan [K27061]
* SGCZ (126006899): zeta-sarcoglycan [K27062]
